Organism: Bacteroides xylanisolvens SD CC 1b
Category: Metabolite Pathway / Metabolic
Propagated by homology from SMP0000905

Description
The synthesis of amino sugars and nucleotide sugars starts with the phosphorylation of N-Acetylmuramic acid (MurNac) through its transport from the periplasmic space to the cytoplasm. Once in the cytoplasm, MurNac and water undergo a reversible reaction through a N-acetylmuramic acid 6-phosphate etherase, producing a D-lactic acid and N-Acetyl-D-Glucosamine 6-phosphate. This latter compound can also be introduced into the cytoplasm through a phosphorylating PTS permase in the inner membrane that allows for the transport of N-Acetyl-D-glucosamine from the periplasmic space. N-Acetyl-D-Glucosamine 6-phosphate can also be obtained from chitin dependent reactions. Chitin is hydrated through a bifunctional chitinase to produce chitobiose. This in turn gets hydrated by a beta-hexosaminidase to produce N-acetyl-D-glucosamine. The latter undergoes an atp dependent phosphorylation leading to the production of N-Acetyl-D-Glucosamine 6-phosphate. N-Acetyl-D-Glucosamine 6-phosphate is then be deacetylated in order to produce Glucosamine 6-phosphate through a N-acetylglucosamine-6-phosphate deacetylase. This compound can either be isomerized or deaminated into Beta-D-fructofuranose 6-phosphate through a glucosamine-fructose-6-phosphate aminotransferase and a glucosamine-6-phosphate deaminase respectively. Glucosamine 6-phosphate undergoes a reversible reaction to glucosamine 1 phosphate through a phosphoglucosamine mutase. This compound is then acetylated through a bifunctional protein glmU to produce a N-Acetyl glucosamine 1-phosphate. N-Acetyl glucosamine 1-phosphate enters the nucleotide sugar synthesis by reacting with UTP and hydrogen ion through a bifunctional protein glmU releasing pyrophosphate and a Uridine diphosphate-N-acetylglucosamine.This compound can either be isomerized into a UDP-N-acetyl-D-mannosamine or undergo a reaction with phosphoenolpyruvic acid through UDP-N-acetylglucosamine 1-carboxyvinyltransferase releasing a phosphate and a UDP-N-Acetyl-alpha-D-glucosamine-enolpyruvate. UDP-N-acetyl-D-mannosamine undergoes a NAD dependent dehydrogenation through a UDP-N-acetyl-D-mannosamine dehydrogenase, releasing NADH, a hydrogen ion and a UDP-N-Acetyl-alpha-D-mannosaminuronate, This compound is then used in the production of enterobacterial common antigens. UDP-N-Acetyl-alpha-D-glucosamine-enolpyruvate is reduced through a NADPH dependent UDP-N-acetylenolpyruvoylglucosamine reductase, releasing a NADP and a UDP-N-acetyl-alpha-D-muramate. The latter is also involved in the D-glutamine and D-glutamate metabolism.

Proteins
N-acetylglucosamine-6-phosphate deacetylase; Glucosamine-6-phosphate deaminase; Glutamine--fructose-6-phosphate aminotransferase [isomerizing]; Glucokinase; Phosphomannomutase; Phosphoglucosamine mutase; Galactoside O-acetyltransferase; UDP-N-acetylglucosamine 2-epimerase; UDP-glucose 6-dehydrogenase; UDP-N-acetylglucosamine 1-carboxyvinyltransferase; N-acetylmuramic acid 6-phosphate etherase; UDP-N-acetylenolpyruvoylglucosamine reductase; Biopolymer transport protein exbB; NADH dehydrogenase

Genes in the diagram
BN890_34540, nagB, glmS, BN890_38640, BN890_5630, BN890_19360, BN890_51770, BN890_32830, BN890_14100, BN890_10570, BN890_3360, murQ, murB, BN890_53280, BN890_51370, BN890_5580, BN890_40280

Compounds and other labels in the diagram
Acetic acid; Acetyl-CoA; Adenosine diphosphate; Adenosine triphosphate; Ammonium; Antigen; Chitin; Chitobiose; Coenzyme A; D-Glutamine; D-Lactic acid; D-Xylose; Galactoside O-acetyltransferase; Glucosamine-1P; Glucosamine 6-phosphate; Hydrogen Ion; L-Glutamic acid; L-Glutamine; MurNAc; MurNAc-6-P; N-Acetyl-D-glucosamine; N-Acetyl-D-Glucosamine 6-Phosphate; N-Acetyl-glucosamine 1-phosphate; NAD; NADH; NADP; NADPH; Phosphate; Phosphoenolpyruvic acid; Protein; Pyrophosphate; UDP-N-acetyl-D-mannosamine; UDP-N-acetyl-α-D-glucosamine-enolpyruvate; UDP-N-acetyl-α-D-mannosaminuronate; UDP-N-acetyl-α-D-muramate; Uridine diphosphate-N-acetylglucosamine; Uridine triphosphate; Water; β-D-fructofuranose 6-phosphate

Reactions among these elements
1. MurNAc-6-P + Water => D-Lactic acid + N-Acetyl-D-Glucosamine 6-Phosphate; catalysed by N-acetylmuramic acid 6-phosphate etherase
2. N-Acetyl-D-Glucosamine 6-Phosphate + Water => Acetic acid + Glucosamine 6-phosphate; catalysed by N-acetylglucosamine-6-phosphate deacetylase
3. Glucosamine 6-phosphate <=> Glucosamine-1P; catalysed by phosphoglucosamine mutase
4. Glucosamine 6-phosphate + Water => Ammonium + β-D-fructofuranose 6-phosphate; catalysed by glucosamine-6-phosphate deaminase
5. UDP-N-acetyl-α-D-glucosamine-enolpyruvate + NADPH + Hydrogen Ion => NADP + UDP-N-acetyl-α-D-muramate; catalysed by UDP-N-acetylenolpyruvoylglucosamine reductase
6. Uridine diphosphate-N-acetylglucosamine <=> UDP-N-acetyl-D-mannosamine; catalysed by UDP-N-acetylglucosamine 2-epimerase

Pathway: Amino Sugar and Nucleotide Sugar Metabolism I (SMP0437205, PW452642)